Pathway: Glycine, serine and threonine metabolism - Peribacillus asahii
KEGG pathway pasa00260
Organism: Peribacillus asahii (Prokaryotes > Bacteria > Bacilli > Peribacillus)
The steps and any description are KEGG's general ones. This genome's genes are matched to them by orthology.
Class: Metabolism > Amino acid metabolism

Serine is derived from 3-phospho-D-glycerate, an intermediate of glycolysis, and glycine is derived from serine. Threonine is an essential amino acid, which animals cannot synthesize. In bacteria and plants, threonine is derived from aspartate.

Threonine biosynthesis, aspartate => homoserine => threonine (module M00018, complete in this genome)
1) L-Aspartate => 4-Phospho-L-aspartate. ATP + L-Aspartate <=> ADP + 4-Phospho-L-aspartate (R00480, EC 2.7.2.4). Catalysed by aspartate kinase: lysC (BAOM_0607), lysC (BAOM_1717), lysC (BAOM_4029).
2) 4-Phospho-L-aspartate => L-Aspartate 4-semialdehyde. L-Aspartate 4-semialdehyde + Orthophosphate + NADP+ <=> 4-Phospho-L-aspartate + NADPH + H+ (R02291, EC 1.2.1.11). Catalysed by aspartate-semialdehyde dehydrogenase: asd (BAOM_1716).
3) L-Aspartate 4-semialdehyde <=> L-Homoserine. L-Homoserine + NAD+ <=> L-Aspartate 4-semialdehyde + NADH + H+ (R01773, EC 1.1.1.3). Catalysed by homoserine dehydrogenase: BAOM_4483, BAOM_1243. Alternatively: L-Homoserine + NADP+ <=> L-Aspartate 4-semialdehyde + NADPH + H+ (R01775, EC 1.1.1.3). Catalysed by homoserine dehydrogenase: BAOM_4483, BAOM_1243.
4) L-Homoserine => O-Phospho-L-homoserine. ATP + L-Homoserine <=> ADP + O-Phospho-L-homoserine (R01771, EC 2.7.1.39). Catalysed by homoserine kinase: thrB1 (BAOM_4481).
5) O-Phospho-L-homoserine => L-Threonine. O-Phospho-L-homoserine + H2O <=> L-Threonine + Orthophosphate (R01466, EC 4.2.3.1). Catalysed by threonine synthase: thrC (BAOM_4482), thrC (BAOM_2850).

Serine biosynthesis, glycerate-3P => serine (module M00020, complete in this genome)
1) 3-Phospho-D-glycerate <=> 3-Phosphonooxypyruvate. 3-Phospho-D-glycerate + NAD+ <=> 3-Phosphonooxypyruvate + NADH + H+ (R01513, EC 1.1.1.95). Catalysed by D-3-phosphoglycerate dehydrogenase / 2-oxoglutarate reductase: serA (BAOM_4309), serA (BAOM_3567).
2) 3-Phosphonooxypyruvate <=> O-Phospho-L-serine. O-Phospho-L-serine + 2-Oxoglutarate <=> 3-Phosphonooxypyruvate + L-Glutamate (R04173, EC 2.6.1.52). Catalysed by phosphoserine aminotransferase: serC (BAOM_1002).
3) O-Phospho-L-serine => L-Serine. O-Phospho-L-serine + H2O <=> L-Serine + Orthophosphate (R00582, EC 3.1.3.3). Catalysed by phosphoserine phosphatase: BAOM_0812.

Glycine cleavage system (module M00621, complete in this genome)
1) Glycine + Lipoylprotein <=> [Protein]-S8-aminomethyldihydrolipoyllysine + CO2 (R03425, EC 1.4.4.2). Catalysed by glycine cleavage system P protein (glycine dehydrogenase) subunit 1: gcvPA (BAOM_3752); glycine cleavage system P protein (glycine dehydrogenase) subunit 2: gcvPB (BAOM_3751).
2) [Protein]-S8-aminomethyldihydrolipoyllysine + Tetrahydrofolate <=> Dihydrolipoylprotein + 5,10-Methylenetetrahydrofolate + Ammonia (R04125, EC 2.1.2.10). Catalysed by glycine cleavage system T protein (aminomethyltransferase): gcvT (BAOM_3753).
3) Dihydrolipoylprotein => Lipoylprotein. Dihydrolipoylprotein + NAD+ <=> Lipoylprotein + NADH + H+ (R03815, EC 1.8.1.4). Catalysed by dihydrolipoyl dehydrogenase: BAOM_0539, BAOM_1496, BAOM_3647.
4) From the substrate of step 2: Glycine + Tetrahydrofolate => Ammonia + 5,10-Methylenetetrahydrofolate. Glycine + Tetrahydrofolate + NAD+ <=> 5,10-Methylenetetrahydrofolate + Ammonia + CO2 + NADH + H+ (R01221, EC 1.4.1.27). Catalysed by glycine cleavage system P protein (glycine dehydrogenase) subunit 1: gcvPA; glycine cleavage system P protein (glycine dehydrogenase) subunit 2: gcvPB; dihydrolipoyl dehydrogenase: BAOM_0539, BAOM_1496, BAOM_3647; glycine cleavage system T protein (aminomethyltransferase): gcvT; glycine cleavage system H protein: gcvH (BAOM_4514).

Further reactions
L-Aspartate 4-semialdehyde => L-2,4-Diaminobutanoate. L-Glutamate + L-Aspartate 4-semialdehyde <=> 2-Oxoglutarate + L-2,4-Diaminobutanoate (R06977, EC 2.6.1.76). Catalysed by diaminobutyrate-2-oxoglutarate transaminase: BAOM_2467.
Glycine <=> L-Serine. 5,10-Methylenetetrahydrofolate + Glycine + H2O <=> Tetrahydrofolate + L-Serine (R00945, EC 2.1.2.1). Catalysed by glycine hydroxymethyltransferase: glyA (BAOM_4873).
L-Serine => Pyruvate. L-Serine <=> Pyruvate + Ammonia (R00220, EC 4.3.1.17, 4.3.1.19). Catalysed by L-serine dehydratase: BAOM_0790; threonine dehydratase: BAOM_3258, BAOM_3259, BAOM_3366.
L-Cystathionine <=> L-Cysteine. L-Cystathionine + H2O <=> L-Cysteine + Ammonia + 2-Oxobutanoate (R01001, EC 4.4.1.1). Catalysed by cystathionine gamma-lyase / homocysteine desulfhydrase: mccB (BAOM_3878).
L-2,4-Diaminobutanoate => 1,3-Diaminopropane. L-2,4-Diaminobutanoate <=> 1,3-Diaminopropane + CO2 (R07650, EC 4.1.1.86). Catalysed by L-2,4-diaminobutyrate decarboxylase: ddc (BAOM_2466).
Aminoacetone => Methylglyoxal. Aminoacetone + H2O + Oxygen <=> Methylglyoxal + Ammonia + Hydrogen peroxide (R02529, EC 1.4.3.21, 1.4.3.4). Catalysed by monoamine oxidase: BAOM_2676; primary-amine oxidase: BAOM_1950.
L-Threonine => 2-Oxobutanoate. L-Threonine <=> 2-Oxobutanoate + Ammonia (R00996, EC 4.3.1.19). Catalysed by threonine dehydratase: BAOM_3258, BAOM_3259, BAOM_3366.
D-Serine <=> Pyruvate. D-Serine <=> Pyruvate + Ammonia (R00221, EC 4.3.1.18). Catalysed by D-serine dehydratase: dsdA (BAOM_1311), dsdA (BAOM_2635).
L-Serine => Phosphatidylserine. CDP-diacylglycerol + L-Serine <=> CMP + Phosphatidylserine (R01800, EC 2.7.8.8). Catalysed by CDP-diacylglycerol---serine O-phosphatidyltransferase: BAOM_3868.
L-Serine => L-Tryptophan. L-Serine + Indoleglycerol phosphate <=> L-Tryptophan + D-Glyceraldehyde 3-phosphate + H2O (R02722, EC 4.2.1.20). Catalysed by tryptophan synthase alpha chain: trpA (BAOM_1509); tryptophan synthase beta chain: trpB (BAOM_1376), trpB (BAOM_1508).
D-Glycerate => 3-Phospho-D-glycerate. ATP + D-Glycerate <=> ADP + 3-Phospho-D-glycerate (R01514, EC 2.7.1.31). Catalysed by D-glycerate 3-kinase: BAOM_p038.
D-Glycerate => 2-Phospho-D-glycerate. D-Glycerate + ATP <=> 2-Phospho-D-glycerate + ADP (R08572, EC 2.7.1.165). Catalysed by glycerate 2-kinase: glxK (BAOM_0507), BAOM_1828.
2-Phospho-D-glycerate <=> 3-Phospho-D-glycerate (R01518, EC 5.4.2.12). Catalysed by 2,3-bisphosphoglycerate-independent phosphoglycerate mutase: gpmI (BAOM_4582).

Modules complete in this genome
Serine biosynthesis, glycerate-3P => serine (M00020)
Threonine biosynthesis, aspartate => homoserine => threonine (M00018)
Glycine cleavage system (M00621)
